MapMan bin: Protein translocation > mitochondrion > inner mitochondrion membrane TIM translocation system > component B14-7
Species: Anthoceros agrestis
Database: MapMan bin assignment (PLAZA 5.0)
Identifier: 23.2.3.8
Parent bin: Protein translocation > mitochondrion > inner mitochondrion membrane TIM translocation system

Genes assigned to this bin (1):
- AagrBONN_evm.TU.Sc2ySwM_362.1495
